L-methionine biosynthesis via de novo pathway in Aureimonas flava

Class: Amino-acid biosynthesis. Proteins placed by automatic annotation (unreviewed entries).

Sub-pathway: L-homocysteine from O-succinyl-L-homoserine
Step 1 of 1. Genes: metZ (D3218_13540, A0A3A1WI81)
  O-succinyl-L-homoserine + hydrogen sulfide = L-homocysteine + succinate [RHEA:27826]

Sub-pathway: L-homoserine from L-aspartate
Step 1 of 3: aspartate kinase (EC 2.7.2.4). Genes: D3218_15690 (A0A3A1WGH1)
  L-aspartate + ATP = 4-phospho-L-aspartate + ADP [RHEA:23776]
Step 2 of 3: aspartate-semialdehyde dehydrogenase (EC 1.2.1.11). Genes: asd (D3218_17100, A0A3A1WHG0)
  L-aspartate 4-semialdehyde + phosphate + NADP(+) = 4-phospho-L-aspartate + NADPH + H(+) [RHEA:24284]

Sub-pathway: L-methionine from L-homocysteine (MetH route)
Step 1 of 1: methionine synthase (EC 2.1.1.13). Genes: D3218_10570 (A0A3A1WLK5)
  (6S)-5-methyl-5,6,7,8-tetrahydrofolate + L-homocysteine = (6S)-5,6,7,8-tetrahydrofolate + L-methionine [RHEA:11172]

Sub-pathway: O-acetyl-L-homoserine from L-homoserine
Step 1 of 1: homoserine O-acetyltransferase (EC 2.3.1.31). Genes: metXA (D3218_11960, A0A3A1WJ77)
  L-homoserine + acetyl-CoA = O-acetyl-L-homoserine + CoA [RHEA:13701]

Not placed at a step:
Other members. Genes: D3218_02595 (A0A3A1WXB9)
